A KEGG organism pathway
Organism: Flavobacterium agricola (Prokaryotes > Bacteria > Bacteroidota > Flavobacterium)
Projected from a reference pathway through KEGG orthologs, so not all of it need apply to this organism.
Only part of this genome's gene assignments is listed here.

[Interactions and regulation (reference wiring, genes placed by orthology)]
  Key: -> activation, -| inhibition, => induced expression, =| repressed expression, --- binding, -+- dissociation, ..> indirect effect, -/- lost interaction, ... state change.
  Orthophosphate is linked to K5I29_02750 [phoR]/K5I29_12695 [phoR] (relation type not given)

[Genes]
  K5I29_05865: c-type cytochrome [K00406]
  K5I29_03865: acetyl-CoA C-acyltransferase [K00626; EC 2.3.1.9]
  K5I29_05695: alkaline phosphatase [K01077; EC 3.1.3.1]
  glsA (K5I29_05735): glutaminase A [K01425; EC 3.5.1.2]
  glsA (K5I29_06060): glutaminase A [K01425; EC 3.5.1.2]
  wecB (K5I29_08120): UDP-N-acetylglucosamine 2-epimerase (non-hydrolyzing) [K01791; EC 5.1.3.14]
  K5I29_00700: glutamine synthetase III [K01915; EC 6.3.1.2]
  K5I29_07130: COX15/CtaA family protein [K02259; EC 1.17.99.9]
  dnaA (K5I29_00315): chromosomal replication initiator protein [K02313]
  rpoN (K5I29_12505): RNA polymerase sigma-54 factor [K03092]
  uraH (K5I29_05075): hydroxyisourate hydrolase [K07127; EC 3.5.2.17]
  K5I29_02750: HAMP domain-containing histidine kinase [K07636; EC 2.7.13.3]
  K5I29_12695: cell wall metabolism sensor histidine kinase WalK [K07636; EC 2.7.13.3]
  K5I29_10445: M15 family metallopeptidase [K08641; EC 3.4.13.22]
  K5I29_10550: c-type cytochrome [K08738]
  K5I29_11920: GAF domain-containing protein [K11354; EC 2.7.13.3]
  K5I29_07010: TolC family protein [K12340]
  ccoN (K5I29_05870): cytochrome-c oxidase, cbb3-type subunit I [K15862; EC 7.1.1.9]
  K5I29_08185: polysaccharide biosynthesis tyrosine autokinase [K16692; EC 2.7.10.3]
  K5I29_00310: low molecular weight phosphotyrosine protein phosphatase [K25307; EC 3.1.3.48]

This pathway is Two-component system - Flavobacterium agricola.
KEGG pathway fag02020
Class: Environmental Information Processing > Signal transduction
